L-phenylalanine biosynthesis in Sedimenticola selenatireducens

Class: Amino-acid biosynthesis. Proteins placed by automatic annotation (unreviewed entries).

Sub-pathway: phenylpyruvate from prephenate
Step 1 of 1: prephenate dehydratase (EC 4.2.1.51); chorismate mutase (EC 5.4.99.5). Genes: pheA (FHP88_11875, A0A558DR55)
  prephenate + H(+) = 3-phenylpyruvate + CO2 + H2O [RHEA:21648]
  chorismate = prephenate [RHEA:13897]
